AGORA2 Klebsiella sp OBRC7: Others
Organism: Klebsiella sp OBRC7
6 reactions and 10 genes.
Reactions are grouped by the subsystem they have in other AGORA2 strains.

reaction | equation | compartment | EC | gene rule | PMID
2,3-dihydroxybenzoate adenylate synthase | 2,3-Dihydroxybenzoate + ATP + proton -> (2,3-Dihydroxybenzoyl)adenylate + Diphosphate | cytoplasm | 2.7.7.58 | HMPREF1144_RS14420 | -
NG,NG-Dimethyl-L-arginine dimethylamidohydrolase | NG,NG-Dimethyl-L-arginine + Water <-> L-citrulline + Dimethylamine | cytoplasm | 3.5.3.18 | HMPREF1144_RS21760 | -
Malonate decarboxylase | Malonate + proton -> Acetate + Carbon dioxide | cytoplasm | 4.1.1.89 | unknown genes and HMPREF1144_RS28215 and HMPREF1144_RS28210 and HMPREF1144_RS28220 and unknown gene and HMPREF1144_RS28230 | -
NADPH protein-disulfide oxidoreductase | Nicotinamide adenine dinucleotide phosphate + Protein dithiol <-> proton + Nicotinamide adenine dinucleotide phosphate - reduced + Protein disulfide | cytoplasm | - | HMPREF1144_RS20755 | -
Tricarballylate oxidase | Ubiquinone-8 + Tricarballylate -> cis-Aconitate + Ubiquinol-8 | cytoplasm | - | HMPREF1144_RS01285 and HMPREF1144_RS01290 | -
Peptide-methionine thioredoxin-disulfide S-oxidoreductase | Water + Peptide-L-methionine + Oxidized thioredoxin <-> Peptide-L-methionine (R)-S-oxide + Reduced thioredoxin | cytoplasm | - | HMPREF1144_RS17100 | -

Genes: HMPREF1144_RS14420, HMPREF1144_RS21760, HMPREF1144_RS28215, HMPREF1144_RS28210, HMPREF1144_RS28220, HMPREF1144_RS28230, HMPREF1144_RS20755, HMPREF1144_RS01285, HMPREF1144_RS01290, HMPREF1144_RS17100